A KEGG organism pathway
Organism: Diaphorobacter aerolatus (Prokaryotes > Bacteria > Betaproteobacteria > Diaphorobacter)
Genes are placed on KEGG's reference pathway by orthology. The organism may not use every step.

## Reactions
D-Glucose 1-phosphate => dTDP-glucose. dTTP + D-Glucose 1-phosphate <=> Diphosphate + dTDP-glucose (R02328, EC 2.7.7.24). Catalysed by glucose-1-phosphate thymidylyltransferase: rfbA (H9K75_09010).
dTDP-glucose => dTDP-4-oxo-6-deoxy-D-glucose. dTDP-glucose <=> dTDP-4-oxo-6-deoxy-D-glucose + H2O (R06513, EC 4.2.1.46). Catalysed by dTDP-glucose 4,6-dehydratase: rfbB (H9K75_09020).

This pathway is Acarbose and validamycin biosynthesis - Diaphorobacter aerolatus.
KEGG pathway daer00525
Class: Metabolism > Biosynthesis of other secondary metabolites
